Organism: Oliverpabstia intestinalis. Proteins placed by automatic annotation (unreviewed entries).

Member: glucose-1-phosphate adenylyltransferase (EC 2.7.7.27). Genes: glgC (FYJ57_03110, A0A7X2P1F7), glgC (FYJ57_02625, A0A7X2TJR8)
  alpha-D-glucose 1-phosphate + ATP + H(+) = ADP-alpha-D-glucose + diphosphate [RHEA:12120]
Member: starch synthase (EC 2.4.1.21). Genes: glgA (FYJ57_05685, A0A7X2P2K6)
  [(1->4)-alpha-D-glucosyl](n) + ADP-alpha-D-glucose = [(1->4)-alpha-D-glucosyl](n+1) + ADP + H(+) [RHEA:18189]
Other members. Genes: glgB (FYJ57_06900, A0A7X2P2S0), glgB (FYJ57_00675, A0A7X2TK37)

Pathway: glycogen biosynthesis (glycan biosynthesis) in Oliverpabstia intestinalis.
